# Mismatch repair - Hydrogenophaga crassostreae
KEGG pathway hyl03430
Organism: Hydrogenophaga crassostreae (Prokaryotes > Bacteria > Betaproteobacteria > Hydrogenophaga)
Projected from a reference pathway through KEGG orthologs, so not all of it need apply to this organism.
Only part of this genome's gene assignments is listed here.
Class: Genetic Information Processing > Replication and repair

[Genes]
* ligA (LPB072_12645): DNA ligase (NAD(+)) LigA [K01972; EC 6.5.1.2]
* LPB072_08730: DNA polymerase III subunit alpha [K02337; EC 2.7.7.7]
* LPB072_00010: DNA polymerase III subunit beta [K02338; EC 2.7.7.7]
* LPB072_10345: hypothetical protein [K02339; EC 2.7.7.7]
* LPB072_02440: DNA polymerase III subunit delta [K02340; EC 2.7.7.7]
* LPB072_11035: DNA polymerase III subunit delta' [K02341; EC 2.7.7.7]
* LPB072_00200: DNA polymerase III subunit epsilon [K02342; EC 2.7.7.7]
* LPB072_03530: DNA polymerase III subunit epsilon [K02342; EC 2.7.7.7]
* LPB072_13170: DNA polymerase III subunit epsilon [K02342; EC 2.7.7.7]
* LPB072_15740: DNA polymerase III subunit epsilon [K02342; EC 2.7.7.7]
* LPB072_21270: DNA polymerase III subunit epsilon [K02342; EC 2.7.7.7]
* LPB072_09840: DNA polymerase III, subunit gamma and tau [K02343; EC 2.7.7.7]
* LPB072_02235: single-stranded DNA-binding protein [K03111]
* LPB072_11115: single-stranded DNA-binding protein [K03111]
* LPB072_12935: exodeoxyribonuclease VII large subunit [K03601; EC 3.1.11.6]
* LPB072_14355: exodeoxyribonuclease VII small subunit [K03602; EC 3.1.11.6]
* LPB072_14470: DNA helicase II [K03657; EC 5.6.2.4]
* LPB072_15200: DNA helicase II [K03657; EC 5.6.2.4]
